Organism: Caloramator E03, genome GCF_006016075.1 (Clostridia); 1 of 1 orthologous groups of one pathway present.

- Eda, 2-keto-3-deoxy-6-phosphogluconate aldolase (COG0800; EC 4.1.2.14): FDN13_RS03565 (WP_138978939.1, 211 aa), FDN13_RS08110 (WP_138979736.1, 214 aa)

Pathway or system: Entner-Doudoroff pathway.
